MapMan bin: Protein biosynthesis > translation initiation > Pre-Initiation Complex (PIC) module > eIF2 Met-tRNA binding factor activity > eIF2-GDP recycling complex (eIF2B) > component eIF2B-epsilon
Species: Vanilla planifolia
Database: MapMan bin assignment (PLAZA 5.0)
Identifier: 17.4.1.2.3.5
Parent bin: Protein biosynthesis > translation initiation > Pre-Initiation Complex (PIC) module > eIF2 Met-tRNA binding factor activity > eIF2-GDP recycling complex (eIF2B)

Genes assigned to this bin (2):
- HPP92_016860
- HPP92_016926
